A KEGG organism pathway
Organism: Borrelia turcica (Prokaryotes > Bacteria > Spirochaetota > Borrelia)
The steps and any description are KEGG's general ones. This genome's genes are matched to them by orthology.

## Reaction sequence 1
1) beta-D-Glucose 6-phosphate => D-Glucono-1,5-lactone 6-phosphate. beta-D-Glucose 6-phosphate + NADP+ <=> D-Glucono-1,5-lactone 6-phosphate + NADPH + H+ (R02736, EC 1.1.1.363, 1.1.1.49). Catalysed by glucose-6-phosphate 1-dehydrogenase: DB313_03335. Alternatively: beta-D-Glucose 6-phosphate + NAD+ <=> D-Glucono-1,5-lactone 6-phosphate + NADH + H+ (R10907, EC 1.1.1.363). Catalysed by glucose-6-phosphate 1-dehydrogenase: DB313_03335.
2) D-Glucono-1,5-lactone 6-phosphate => 6-Phospho-D-gluconate. D-Glucono-1,5-lactone 6-phosphate + H2O <=> 6-Phospho-D-gluconate (R02035, EC 3.1.1.31). Catalysed by 6-phosphogluconolactonase: DB313_01140.
3) 6-Phospho-D-gluconate => D-Ribulose 5-phosphate. 6-Phospho-D-gluconate + NADP+ <=> D-Ribulose 5-phosphate + CO2 + NADPH + H+ (R01528, EC 1.1.1.44). Catalysed by 6-phosphogluconate dehydrogenase: DB313_02930. Alternatively: 6-Phospho-D-gluconate + NAD+ <=> D-Ribulose 5-phosphate + CO2 + NADH + H+ (R10221, EC 1.1.1.343). Catalysed by 6-phosphogluconate dehydrogenase: DB313_02930.

## Reaction sequence 2 (genes listed for only part of it)
1) beta-D-Glucose 6-phosphate => D-Glucono-1,5-lactone 6-phosphate. Reaction R02736 (DB313_03335), as in step 1 of reaction sequence 1. Alternatively: Reaction R10907 (DB313_03335), as in step 1 of reaction sequence 1.
2) D-Glucono-1,5-lactone 6-phosphate => 6-Phospho-D-gluconate. Reaction R02035 (DB313_01140), as in step 2 of reaction sequence 1.
3) 6-Phospho-D-gluconate => D-Ribulose 5-phosphate. Reaction R01528 (DB313_02930), as in step 3 of reaction sequence 1. Alternatively: Reaction R10221 (DB313_02930), as in step 3 of reaction sequence 1.
4) D-Ribulose 5-phosphate <=> D-Xylulose 5-phosphate. Reaction R01529. No gene is listed for this step.
5) From the product of step 3: D-Ribulose 5-phosphate <=> D-Ribose 5-phosphate. D-Ribose 5-phosphate <=> D-Ribulose 5-phosphate (R01056, EC 5.3.1.6). Catalysed by ribose 5-phosphate isomerase A: rpiA (DB313_03440).
6) D-Ribose 5-phosphate + D-Xylulose 5-phosphate <=> Sedoheptulose 7-phosphate + D-Glyceraldehyde 3-phosphate. Reaction R01641. No gene is listed for this step.
7) Sedoheptulose 7-phosphate + D-Glyceraldehyde 3-phosphate <=> D-Erythrose 4-phosphate + D-Fructose 6-phosphate. Reaction R08575. No gene is listed for this step.
8) D-Erythrose 4-phosphate + D-Xylulose 5-phosphate <=> D-Fructose 6-phosphate + D-Glyceraldehyde 3-phosphate. Reaction R01067. No gene is listed for this step.
9) D-Fructose 6-phosphate <=> alpha-D-Glucose 6-phosphate. alpha-D-Glucose 6-phosphate <=> D-Fructose 6-phosphate (R13199, EC 5.3.1.9). Catalysed by glucose-6-phosphate isomerase: pgi (DB313_03820).
10) alpha-D-Glucose 6-phosphate <=> beta-D-Glucose 6-phosphate (R02739, EC 5.3.1.9). Catalysed by glucose-6-phosphate isomerase: pgi.

## Reaction sequence 3 (genes listed for only part of it)
1) D-Ribulose 5-phosphate + Formaldehyde <=> D-arabino-Hex-3-ulose 6-phosphate. Reaction R05338. No gene is listed for this step.
2) D-arabino-Hex-3-ulose 6-phosphate <=> D-Fructose 6-phosphate. Reaction R05339. No gene is listed for this step.
3) D-Fructose 6-phosphate => D-Fructose 1,6-bisphosphate. ATP + D-Fructose 6-phosphate <=> ADP + D-Fructose 1,6-bisphosphate (R00756, EC 2.7.1.11). Catalysed by 6-phosphofructokinase 1: DB313_03805.
4) D-Fructose 1,6-bisphosphate <=> D-Glyceraldehyde 3-phosphate. D-Fructose 1,6-bisphosphate <=> Glycerone phosphate + D-Glyceraldehyde 3-phosphate (R01068, EC 4.1.2.13). Catalysed by fructose-bisphosphate aldolase, class II: fbaA (DB313_02315).

## Further reactions
  D-Ribose 5-phosphate <=> 5-Phospho-alpha-D-ribose 1-diphosphate. ATP + D-Ribose 5-phosphate <=> AMP + 5-Phospho-alpha-D-ribose 1-diphosphate (R01049, EC 2.7.6.1). Catalysed by ribose-phosphate pyrophosphokinase: DB313_02845.
  D-Fructose 6-phosphate <=> D-Fructose 1,6-bisphosphate. Diphosphate + D-Fructose 6-phosphate <=> Orthophosphate + D-Fructose 1,6-bisphosphate (R00764, EC 2.7.1.90). Catalysed by diphosphate-dependent phosphofructokinase: DB313_00110.
  alpha-D-Glucose 6-phosphate <=> beta-D-Fructose 6-phosphate (R02740, EC 5.3.1.9). Catalysed by glucose-6-phosphate isomerase: pgi.
  alpha-D-Ribose 1-phosphate <=> D-Ribose 5-phosphate (R01057, EC 5.4.2.2). Catalysed by phosphoglucomutase: DB313_00030.

The pathway described above: Pentose phosphate pathway - Borrelia turcica
KEGG pathway btur00030
Class: Metabolism > Carbohydrate metabolism

The pentose phosphate pathway is a process of glucose turnover that produces NADPH as reducing equivalents and pentoses as essential parts of nucleotides. There are two different phases in the pathway. One is irreversible oxidative phase in which glucose-6P is converted to ribulose-5P by oxidative decarboxylation, and NADPH is generated. The other is reversible non-oxidative phase in which phosphorylated sugars are interconverted to generate xylulose-5P, ribulose-5P, and ribose-5P. Phosphoribosyl pyrophosphate (PRPP) formed from ribose-5P is an activated compound used in the biosynthesis of histidine and purine/pyrimidine nucleotides. This pathway map also shows the Entner-Doudoroff pathway where 6-P-gluconate is dehydrated and then cleaved into pyruvate and glyceraldehyde-3P.

## Modules complete in this genome
  PRPP biosynthesis, ribose-5P => PRPP (M00005)
  Pentose phosphate pathway, oxidative phase, glucose-6P => ribulose-5P (M00006)
